# Protein biosynthesis > organelle machinery > mitochondrial ribosome biogenesis > small ribosomal subunit proteome > component mS76

Organism: Chenopodium quinoa
Source: MapMan bin assignment (MapMan store resource 546)

Genes assigned to this bin (2):
- aur62021977-ra
- aur62012679-ra

Identifier: 17.6.1.3.27
Parent bin: Protein biosynthesis > organelle machinery > mitochondrial ribosome biogenesis > small ribosomal subunit proteome
